AHYPO_018071 targets
Amaranthus hypochondriacus, PlantRegMap

Method: promoter scan with the factor's binding motif, no further support

Genes with the motif in their promoter (271):
AHYPO_013374 AHYPO_010140 AHYPO_015942 AHYPO_008296 AHYPO_020782 AHYPO_015819 AHYPO_008260 AHYPO_022935 AHYPO_003959 AHYPO_012513 AHYPO_017806 AHYPO_021006 AHYPO_008239 AHYPO_006784 AHYPO_022373 AHYPO_022758 AHYPO_012944 AHYPO_018881 AHYPO_004437 AHYPO_003958 AHYPO_021488 AHYPO_012907 AHYPO_014243 AHYPO_008544 AHYPO_002760
AHYPO_000421 AHYPO_004872 AHYPO_006558 AHYPO_019464 AHYPO_000758 AHYPO_023005 AHYPO_012679 AHYPO_013367 AHYPO_002836 AHYPO_019093 AHYPO_018844 AHYPO_013383 AHYPO_000081 AHYPO_008511 AHYPO_013220 AHYPO_015137 AHYPO_018545 AHYPO_002658 AHYPO_010496 AHYPO_008821 AHYPO_010058 AHYPO_014143 AHYPO_016941 AHYPO_016369 AHYPO_008775
AHYPO_005389 AHYPO_016459 AHYPO_003957 AHYPO_017776 AHYPO_006170 AHYPO_018879 AHYPO_009882 AHYPO_018316 AHYPO_003627 AHYPO_013810 AHYPO_011895 AHYPO_022326 AHYPO_020093 AHYPO_017322 AHYPO_011939 AHYPO_006603 AHYPO_013303 AHYPO_003427 AHYPO_006788 AHYPO_006053 AHYPO_011550 AHYPO_006744 AHYPO_020339 AHYPO_010741 AHYPO_013094
AHYPO_001300 AHYPO_002954 AHYPO_019447 AHYPO_005328 AHYPO_009239 AHYPO_009699 AHYPO_020263 AHYPO_007404 AHYPO_015014 AHYPO_002837 AHYPO_008311 AHYPO_017000 AHYPO_013965 AHYPO_016639 AHYPO_000607 AHYPO_022099 AHYPO_019923 AHYPO_004770 AHYPO_009370 AHYPO_000489 AHYPO_022337 AHYPO_019014 AHYPO_000347 AHYPO_016384 AHYPO_022735
AHYPO_000997 AHYPO_015995 AHYPO_011743 AHYPO_005252 AHYPO_007560 AHYPO_006325 AHYPO_004724 AHYPO_022933 AHYPO_006006 AHYPO_008570 AHYPO_003641 AHYPO_000865 AHYPO_004329 AHYPO_006698 AHYPO_001995 AHYPO_002667 AHYPO_022866 AHYPO_001318 AHYPO_000099 AHYPO_008335 AHYPO_022929 AHYPO_021539 AHYPO_012794 AHYPO_015889 AHYPO_009338
AHYPO_011953 AHYPO_000341 AHYPO_000149 AHYPO_000076 AHYPO_005220 AHYPO_018143 AHYPO_019456 AHYPO_009158 AHYPO_009816 AHYPO_011692 AHYPO_012342 AHYPO_009136 AHYPO_002753 AHYPO_010166 AHYPO_007265 AHYPO_008796 AHYPO_021441 AHYPO_008578 AHYPO_011985 AHYPO_018871 AHYPO_017853 AHYPO_008646 AHYPO_016368 AHYPO_012582 AHYPO_009797
AHYPO_002003 AHYPO_008560 AHYPO_016880 AHYPO_019793 AHYPO_004233 AHYPO_021598 AHYPO_018716 AHYPO_004740 AHYPO_015222 AHYPO_017031 AHYPO_015950 AHYPO_010270 AHYPO_020264 AHYPO_000056 AHYPO_020439 AHYPO_016962 AHYPO_020582 AHYPO_018407 AHYPO_017553 AHYPO_004687 AHYPO_014758 AHYPO_000558 AHYPO_012034 AHYPO_001765 AHYPO_002120
AHYPO_009098 AHYPO_021874 AHYPO_010016 AHYPO_019138 AHYPO_004822 AHYPO_019952 AHYPO_021201 AHYPO_000745 AHYPO_005146 AHYPO_010020 AHYPO_008817 AHYPO_007144 AHYPO_014871 AHYPO_006726 AHYPO_004635 AHYPO_015277 AHYPO_022240 AHYPO_022267 AHYPO_008615 AHYPO_012219 AHYPO_001650 AHYPO_016525 AHYPO_010100 AHYPO_016732 AHYPO_016995
AHYPO_001670 AHYPO_013817 AHYPO_014740 AHYPO_011888 AHYPO_001088 AHYPO_013674 AHYPO_007407 AHYPO_002779 AHYPO_004484 AHYPO_019468 AHYPO_018264 AHYPO_012040 AHYPO_013301 AHYPO_003270 AHYPO_020111 AHYPO_001107 AHYPO_007363 AHYPO_003256 AHYPO_019473 AHYPO_008466 AHYPO_012111 AHYPO_007413 AHYPO_009398 AHYPO_013428 AHYPO_003398
AHYPO_020869 AHYPO_015244 AHYPO_004400 AHYPO_019077 AHYPO_020935 AHYPO_017409 AHYPO_009718 AHYPO_007872 AHYPO_001395 AHYPO_020449 AHYPO_012143 AHYPO_011277 AHYPO_017327 AHYPO_020212 AHYPO_021774 AHYPO_014445 AHYPO_017015 AHYPO_002790 AHYPO_020871 AHYPO_018656 AHYPO_021553 AHYPO_001260 AHYPO_006404 AHYPO_012919 AHYPO_005338
AHYPO_010543 AHYPO_022295 AHYPO_017044 AHYPO_015770 AHYPO_015586 AHYPO_004922 AHYPO_006606 AHYPO_022948 AHYPO_020323 AHYPO_003576 AHYPO_017054 AHYPO_020993 AHYPO_015779 AHYPO_016853 AHYPO_003862 AHYPO_012745 AHYPO_021645 AHYPO_010504 AHYPO_010194 AHYPO_004980 AHYPO_020357
